A KEGG organism pathway
Organism: Rickettsia philipii (Prokaryotes > Bacteria > Alphaproteobacteria > Rickettsia)
Derived from the reference map by orthology, which does not show that the pathway is active here.

Genes:
  RSA_01775: RNA pyrophosphohydrolase [K08311; EC 3.6.1.-]
  RSA_01890: ribonuclease E [K08300; EC 3.1.26.12]
  RSA_03690: polynucleotide phosphorylase/polyadenylase [K00962; EC 2.7.7.8]
  RSA_05655: ATP-dependent RNA helicase RhlE [K05592; EC 5.6.2.7]
  rho (RSA_03870): transcription termination factor Rho [K03628]
  RSA_03410: hypothetical protein [K12574; EC 3.1.-.-]
  dnaK (RSA_01285): molecular chaperone DnaK [K04043]
  groEL (RSA_05345): chaperonin GroEL [K04077; EC 5.6.1.7]
  RSA_00095: poly(A) polymerase [K00970; EC 2.7.7.19]

This pathway is RNA degradation - Rickettsia philipii.
KEGG pathway rph03018
Class: Genetic Information Processing > Folding, sorting and degradation
